A KEGG organism pathway
Organism: Flavobacterium fluviale (Prokaryotes > Bacteria > Bacteroidota > Flavobacterium)
Derived from the reference map by orthology, which does not show that the pathway is active here.

Reactions:
Succinate + Quinone => Fumarate + Hydroquinone. Quinone + Succinate <=> Hydroquinone + Fumarate (R02164, EC 1.3.5.1). Catalysed by succinate dehydrogenase flavoprotein subunit: HYN86_03095; succinate dehydrogenase iron-sulfur subunit: HYN86_03090; succinate dehydrogenase cytochrome b subunit: HYN86_03100.
Ubiquinone + NADH + H+ => Ubiquinol + NAD+. Ubiquinone + NADH + H+ + 4 H+ <=> Ubiquinol + NAD+ + 4 H+ (R11945, EC 7.1.1.2). Catalysed by NADH-quinone oxidoreductase subunit A: HYN86_05660; NADH-quinone oxidoreductase subunit B: HYN86_05655; NADH-quinone oxidoreductase subunit C: HYN86_05650; NADH-quinone oxidoreductase subunit D: HYN86_05645; NADH-quinone oxidoreductase subunit E: HYN86_05640; NADH-quinone oxidoreductase subunit F: HYN86_05635; NADH-quinone oxidoreductase subunit G: HYN86_05630; NADH-quinone oxidoreductase subunit H: HYN86_05625; NADH-quinone oxidoreductase subunit I: HYN86_05620; NADH-quinone oxidoreductase subunit J: HYN86_05615; NADH-quinone oxidoreductase subunit K: HYN86_05610; NADH-quinone oxidoreductase subunit L: HYN86_05605; NADH-quinone oxidoreductase subunit M: HYN86_05600; NADH-quinone oxidoreductase subunit N: HYN86_05595.

Other genes on the map:
HYN86_15020: NAD(P)/FAD-dependent oxidoreductase [K03885; EC 1.6.5.9]
cyoE (HYN86_07760): protoheme IX farnesyltransferase [K02257; EC 2.5.1.141]
HYN86_07775: cytochrome C oxidase subunit IV [K02277; EC 7.1.1.9]
HYN86_07765: heme-copper oxidase subunit III [K02276; EC 7.1.1.9]
HYN86_07770: cytochrome oxidase subunit III [K02276; EC 7.1.1.9]
HYN86_07685: cytochrome c oxidase subunit I [K02274; EC 7.1.1.9]
HYN86_07680: cytochrome c oxidase subunit II [K02275; EC 7.1.1.9]
HYN86_20195: heme A synthase [K02259; EC 1.17.99.9]
HYN86_11800: cytochrome C oxidase Cbb3 [K15862; EC 7.1.1.9]
HYN86_11805: CcoQ/FixQ family Cbb3-type cytochrome c oxidase assembly chaperone [K00407]
HYN86_11810: cytochrome C oxidase subunit III [K00406]
HYN86_20035: cytochrome ubiquinol oxidase subunit I [K00425; EC 7.1.1.7]
cydB (HYN86_20030): cytochrome d ubiquinol oxidase subunit II [K00426; EC 7.1.1.7]
HYN86_04290: cytochrome C552 [K08738]
HYN86_04790: F0F1 ATP synthase subunit alpha [K02111; EC 7.1.2.2, 7.2.2.1]
HYN86_03735: F0F1 ATP synthase subunit beta [K02112; EC 7.1.2.2, 7.2.2.1]
atpG (HYN86_04795): ATP synthase F1 subunit gamma [K02115]
atpH (HYN86_04785): ATP synthase F1 subunit delta [K02113]
HYN86_03730: hypothetical protein [K02114]
atpB (HYN86_04770): ATP synthase F0 subunit A [K02108]
HYN86_04780: F0F1 ATP synthase subunit B [K02109]
atpE (HYN86_04775): ATP synthase F0 subunit C [K02110]
HYN86_06855: inorganic diphosphatase [K01507; EC 3.6.1.1]
ppk1 (HYN86_18290): polyphosphate kinase 1 [K00937; EC 2.7.4.1]

This pathway is Oxidative phosphorylation - Flavobacterium fluviale.
KEGG pathway ffl00190
Class: Metabolism > Energy metabolism

Modules complete in this genome:
Cytochrome c oxidase, cbb3-type (M00156)
NADH:quinone oxidoreductase, prokaryotes (M00144)
Cytochrome c oxidase, prokaryotes (M00155)
F-type ATPase, prokaryotes and chloroplasts (M00157)
